AMP biosynthesis via de novo pathway in Perca fluviatilis

Class: Purine metabolism. Proteins placed by automatic annotation (unreviewed entries).

Sub-pathway: AMP from IMP
Step 1 of 2: adenylosuccinate synthase (EC 6.3.4.4). Genes: PFLUV_G00194480 (A0A6A5DW61), PFLUV_G00221420 (A0A6A5DZH2), ADSSL1 (PFLUV_G00234800, A0A6A5EG08)
  IMP + L-aspartate + GTP = N(6)-(1,2-dicarboxyethyl)-AMP + GDP + phosphate + 2 H(+) [RHEA:15753]
Step 2 of 2: adenylosuccinate lyase (EC 4.3.2.2). Genes: PFLUV_G00174040 (A0A6A5EXP8)
  (2S)-2-[5-amino-1-(5-phospho-beta-D-ribosyl)imidazole-4-carboxamido]succinate = 5-amino-1-(5-phospho-beta-D-ribosyl)imidazole-4-carboxamide + fumarate [RHEA:23920]
  N(6)-(1,2-dicarboxyethyl)-AMP = fumarate + AMP [RHEA:16853]
